ceramide degradation

Organism: Camptotheca acuminata
Source: CacuminataCyc enzyme list, placed on PMN pathways by enzyme name (computationally predicted pathway/genome database)

Reactions in order:
1. a ceramide + H2O => a sphingoid base + a fatty acid (EC 3.5.1.23; RXN-11375)
   no enzyme is linked to this step in the database
2. a sphingoid base + ATP => a sphingoid 1-phosphate + ADP + H+ (EC 2.7.1.91; RXN-11376)
   enzyme: sphingoid base kinase, encoded by CACGENE14058, CACGENE01716, CACGENE02999
3. a sphingoid 1-phosphate => O-phosphoethanolamine + an aldehyde (RXN-11377)
   no enzyme is linked to this step in the database

Genes (3): CACGENE14058, CACGENE01716, CACGENE02999

Identifier: PWY-6483
Pathway class: Fatty Acid and Lipid Degradation
Evidence in the reference record: computational

Summary (from the reference record of this pathway):
General Background Sphingolipids are ubiquitous cell components present in eukaryotes and bacteria. A sphingolipid molecule is typically composed of a long-chain base (LCB, also known as sphingoid base), an amide linked fatty acyl chain, and a polar head. Ceramides (without a polar head group), glycosylceramides, and glycosylinositolphosphoceramides (GIPCs) are the predominant plant sphingolipids. Sphingomyelin, with phosphocholine as the polar head group, is the major sphingolipid in animals. Yeast contains predominantly inositolphosphoceramides (reviewed in [PMID 20028469]. Some physiological roles of sphingolipids have been determined. Ceramides have been well known as inducers of programmed cell death in animal cells, and the same role was evidenced in plants (reviewed in [PMID 20028469]). In plants, GIPCs are involved in maintaining Golgi and ER integrity, in symbiosis, and function as GPI anchors for proteins (reviewed in [PMID 20028469]). Glycosylsphingolipids play roles in increasing plasma membrane stability, reducing ion permeability and pathogenesis. They were also implicated in chilling and freezing tolerance, as well as drought tolerance in plants (reviewed in [PMID 20028469]). Free LCBs (sphingoids) and phosphorylated LCBs (LCB-Ps, sphingoid 1-phosphates) were implicated as mediators of cellular responses. Like ceramides, LCBs were shown to promote programmed cell death in mammalian and plant cells. LCB-Ps were shown to be signaling intermediates in various cellular responses such as proliferation, differentiation, and cytoskeleton organization (reviewed in [PMID 20028469]). About This Pathway Ceramides are degraded by ceramidases. Ceramidases hydrolyze the N-acyl linkage between the long chain bases and the fatty acyl moieties. Ceramidases have been well characterized from human, yeast and a number of other organisms. The only characterized plant ceramidase is a rice ceramidase which however did not act with any of the predominant plant ceramides in vitro [PMID 18547394]. Expressing the rice ceramidase in a yeast mutant increased the yeast endogenous phytoceramide level, which indicated a reverse ceramidase activity of the rice enzyme. The in planta role of this plant ceramidase is unclear. Free long chain bases liberated from ceramides are further degraded into corresponding aldehydes and a phosphorylethanolamine via the intermediate long chain base 1-phosphates.
